Organism: Helianthus annuus
Source: MapMan bin assignment (PLAZA 5.0)

Terpenoids (184):
HanXRQChr01g0001981, HanXRQChr01g0004391, HanXRQChr01g0004991, HanXRQChr01g0005051, HanXRQChr01g0005841, HanXRQChr01g0006161, HanXRQChr01g0006181, HanXRQChr01g0006221, HanXRQChr01g0025791, HanXRQChr01g0028241, HanXRQChr02g0034121, HanXRQChr02g0038371, HanXRQChr02g0038941, HanXRQChr02g0042041, HanXRQChr02g0042441, HanXRQChr02g0046991, HanXRQChr02g0048681, HanXRQChr02g0051731, HanXRQChr02g0051751, HanXRQChr02g0056821, HanXRQChr03g0060191, HanXRQChr03g0060261, HanXRQChr03g0069581, HanXRQChr03g0069601, HanXRQChr03g0072621,
HanXRQChr03g0072631, HanXRQChr03g0072641, HanXRQChr03g0077571, HanXRQChr03g0080121, HanXRQChr03g0082001, HanXRQChr03g0082991, HanXRQChr03g0083231, HanXRQChr03g0083571, HanXRQChr03g0085971, HanXRQChr04g0095031, HanXRQChr04g0112431, HanXRQChr04g0113261, HanXRQChr04g0114271, HanXRQChr04g0117241, HanXRQChr04g0117341, HanXRQChr04g0125371, HanXRQChr05g0130221, HanXRQChr05g0130251, HanXRQChr05g0135141, HanXRQChr05g0135161, HanXRQChr05g0135341, HanXRQChr05g0135411, HanXRQChr05g0136251, HanXRQChr05g0136641, HanXRQChr05g0137601,
HanXRQChr05g0142841, HanXRQChr05g0153021, HanXRQChr05g0153451, HanXRQChr05g0155721, HanXRQChr05g0156211, HanXRQChr05g0160311, HanXRQChr06g0165141, HanXRQChr06g0175511, HanXRQChr07g0195911, HanXRQChr07g0197541, HanXRQChr08g0210391, HanXRQChr08g0210441, HanXRQChr08g0211061, HanXRQChr08g0211581, HanXRQChr08g0211611, HanXRQChr08g0216551, HanXRQChr08g0216801, HanXRQChr08g0227631, HanXRQChr08g0230681, HanXRQChr08g0232671, HanXRQChr09g0238831, HanXRQChr09g0241951, HanXRQChr09g0245261, HanXRQChr09g0249911, HanXRQChr09g0250651,
HanXRQChr09g0254251, HanXRQChr09g0256781, HanXRQChr09g0256821, HanXRQChr09g0257801, HanXRQChr09g0257811, HanXRQChr09g0258791, HanXRQChr09g0258811, HanXRQChr09g0259671, HanXRQChr09g0260001, HanXRQChr09g0260661, HanXRQChr09g0271541, HanXRQChr09g0272201, HanXRQChr09g0272821, HanXRQChr10g0285221, HanXRQChr10g0290101, HanXRQChr10g0293961, HanXRQChr10g0296901, HanXRQChr10g0297371, HanXRQChr10g0297701, HanXRQChr10g0300521, HanXRQChr10g0303851, HanXRQChr10g0309521, HanXRQChr10g0319891, HanXRQChr11g0328261, HanXRQChr11g0328771,
HanXRQChr11g0329391, HanXRQChr11g0332761, HanXRQChr11g0333871, HanXRQChr11g0333891, HanXRQChr11g0334161, HanXRQChr11g0334191, HanXRQChr11g0342191, HanXRQChr12g0357851, HanXRQChr12g0363371, HanXRQChr12g0365671, HanXRQChr12g0368961, HanXRQChr12g0376541, HanXRQChr12g0377161, HanXRQChr12g0378831, HanXRQChr12g0384141, HanXRQChr13g0399061, HanXRQChr13g0399271, HanXRQChr13g0399311, HanXRQChr13g0399371, HanXRQChr13g0399381, HanXRQChr13g0399441, HanXRQChr13g0399531, HanXRQChr13g0399541, HanXRQChr13g0401881, HanXRQChr13g0402271,
HanXRQChr13g0406621, HanXRQChr13g0411641, HanXRQChr13g0414221, HanXRQChr14g0429141, HanXRQChr14g0431401, HanXRQChr14g0431731, HanXRQChr14g0431741, HanXRQChr14g0433421, HanXRQChr14g0434721, HanXRQChr14g0445461, HanXRQChr14g0445561, HanXRQChr14g0447731, HanXRQChr14g0452871, HanXRQChr14g0460791, HanXRQChr15g0470221, HanXRQChr15g0471501, HanXRQChr15g0478241, HanXRQChr15g0480841, HanXRQChr15g0484121, HanXRQChr15g0487201, HanXRQChr15g0487211, HanXRQChr15g0489461, HanXRQChr15g0493131, HanXRQChr15g0494071, HanXRQChr15g0496421,
HanXRQChr15g0497361, HanXRQChr16g0505021, HanXRQChr16g0505031, HanXRQChr16g0516321, HanXRQChr16g0516331, HanXRQChr16g0516441, HanXRQChr16g0516461, HanXRQChr16g0517061, HanXRQChr16g0517281, HanXRQChr16g0517311, HanXRQChr16g0523141, HanXRQChr16g0523201, HanXRQChr16g0523211, HanXRQChr16g0524381, HanXRQChr16g0524411, HanXRQChr16g0524421, HanXRQChr16g0524461, HanXRQChr16g0530541, HanXRQChr16g0531971, HanXRQChr16g0532181, HanXRQChr17g0536501, HanXRQChr17g0536511, HanXRQChr17g0536521, HanXRQChr17g0536581, HanXRQChr17g0538671,
HanXRQChr17g0543171, HanXRQChr17g0548721, HanXRQChr17g0549741, HanXRQChr17g0558571, HanXRQChr17g0558581, HanXRQChr17g0559051, HanXRQChr17g0561131, HanXRQChr17g0562991, HanXRQChr17g0563141

Phenolics (88):
HanXRQChr01g0014711, HanXRQChr01g0024791, HanXRQChr02g0043371, HanXRQChr02g0052151, HanXRQChr02g0052221, HanXRQChr02g0053471, HanXRQChr02g0059581, HanXRQChr03g0065041, HanXRQChr03g0066591, HanXRQChr03g0090521, HanXRQChr04g0095451, HanXRQChr04g0095471, HanXRQChr04g0106111, HanXRQChr04g0106751, HanXRQChr04g0114941, HanXRQChr04g0114951, HanXRQChr05g0136821, HanXRQChr05g0140601, HanXRQChr05g0143341, HanXRQChr05g0147241, HanXRQChr05g0154371, HanXRQChr05g0157551, HanXRQChr05g0157901, HanXRQChr05g0161391, HanXRQChr06g0173591,
HanXRQChr06g0180271, HanXRQChr06g0182671, HanXRQChr07g0187801, HanXRQChr07g0195401, HanXRQChr08g0208981, HanXRQChr08g0221541, HanXRQChr08g0228291, HanXRQChr08g0230321, HanXRQChr08g0231901, HanXRQChr08g0231931, HanXRQChr08g0232951, HanXRQChr08g0232991, HanXRQChr08g0233001, HanXRQChr08g0233771, HanXRQChr09g0246871, HanXRQChr09g0257541, HanXRQChr09g0258311, HanXRQChr09g0258321, HanXRQChr09g0260921, HanXRQChr09g0267961, HanXRQChr09g0274301, HanXRQChr09g0275381, HanXRQChr10g0288021, HanXRQChr10g0292451, HanXRQChr10g0292491,
HanXRQChr10g0292521, HanXRQChr10g0306901, HanXRQChr11g0320961, HanXRQChr11g0324891, HanXRQChr11g0324921, HanXRQChr11g0324941, HanXRQChr11g0327131, HanXRQChr11g0330211, HanXRQChr11g0330251, HanXRQChr11g0339341, HanXRQChr11g0339371, HanXRQChr11g0339391, HanXRQChr11g0339421, HanXRQChr12g0375361, HanXRQChr13g0400161, HanXRQChr13g0400171, HanXRQChr13g0400191, HanXRQChr13g0405141, HanXRQChr13g0407201, HanXRQChr14g0430831, HanXRQChr14g0432191, HanXRQChr14g0440901, HanXRQChr14g0441041, HanXRQChr14g0453331, HanXRQChr14g0454551,
HanXRQChr14g0462971, HanXRQChr15g0475621, HanXRQChr15g0492041, HanXRQChr15g0492231, HanXRQChr15g0496871, HanXRQChr15g0496881, HanXRQChr15g0496901, HanXRQChr16g0501041, HanXRQChr16g0508841, HanXRQChr16g0518251, HanXRQChr16g0531451, HanXRQChr17g0555491, HanXRQChr17g0556011

Betaines (4):
HanXRQChr05g0155461, HanXRQChr06g0181381, HanXRQChr06g0181391, HanXRQChr09g0271671

MapMan bin: Secondary metabolism
Identifier: 9
Child terms with annotated genes: Secondary metabolism > terpenoids (184); Secondary metabolism > phenolics (88); Secondary metabolism > betaines (4)
